Pathway: Mismatch repair - Cyclobacterium amurskyense
KEGG pathway camu03430
Organism: Cyclobacterium amurskyense (Prokaryotes > Bacteria > Bacteroidota > Cyclobacterium)
Projected from a reference pathway through KEGG orthologs, so not all of it need apply to this organism.
Only part of this genome's gene assignments is listed here.
Class: Genetic Information Processing > Replication and repair

Genes:
  CA2015_4295: DNA ligase [K01972; EC 6.5.1.2]
  CA2015_1992: DNA polymerase III epsilon subunit [K02337; EC 2.7.7.7]
  CA2015_0561: DNA polymerase III subunit beta [K02338; EC 2.7.7.7]
  CA2015_4223: DNA polymerase III, delta subunit [K02340; EC 2.7.7.7]
  CA2015_0681: DNA polymerase III delta prime subunit [K02341; EC 2.7.7.7]
  CA2015_0231: Exonuclease RNase T and DNA polymerase III [K02342; EC 2.7.7.7]
  CA2015_1484: DNA polymerase III epsilon subunit [K02342; EC 2.7.7.7]
  CA2015_3437: DNA polymerase III epsilon subunit [K02342; EC 2.7.7.7]
  CA2015_0461: DNA polymerase III subunit gamma\/tau [K02343; EC 2.7.7.7]
  CA2015_0606: Single-stranded DNA-binding protein [K03111]
  CA2015_1666: Single-stranded DNA-binding protein [K03111]
  CA2015_2108: DNA mismatch repair protein MutS [K03555]
  CA2015_2436: DNA mismatch repair protein MutL [K03572]
  CA2015_4293: Exodeoxyribonuclease 7 large subunit [K03601; EC 3.1.11.6]
  CA2015_4294: Exonuclease VII small subunit [K03602; EC 3.1.11.6]
  CA2015_2489: UvrD\/REP helicase [K03657; EC 5.6.2.4]
  CA2015_2931: Superfamily I DNA and RNA helicase [K03657; EC 5.6.2.4]
  CA2015_0831: Endonuclease MutS2 [K07456]
  CA2015_0987: Single-stranded-DNA-specific exonuclease RecJ [K07462; EC 3.1.-.-]
